IMP biosynthesis via de novo pathway in Gluconobacter wancherniae NBRC 103581

Class: Purine metabolism. Proteins placed by automatic annotation (unreviewed entries).

Sub-pathway: IMP from 5-formamido-1-(5-phospho-D-ribosyl)imidazole-4-carboxamide
Step 1 of 1: IMP cyclohydrolase (EC 3.5.4.10); phosphoribosylaminoimidazolecarboxamide formyltransferase (EC 2.1.2.3). Genes: purH (GWA01_19430, A0A511B3D2)
  IMP + H2O = 5-formamido-1-(5-phospho-D-ribosyl)imidazole-4-carboxamide [RHEA:18445]
  (6R)-10-formyltetrahydrofolate + 5-amino-1-(5-phospho-beta-D-ribosyl)imidazole-4-carboxamide = 5-formamido-1-(5-phospho-D-ribosyl)imidazole-4-carboxamide + (6S)-5,6,7,8-tetrahydrofolate [RHEA:22192]

Sub-pathway: N(1)-(5-phospho-D-ribosyl)glycinamide from 5-phospho-alpha-D-ribose 1-diphosphate
Step 1 of 2: amidophosphoribosyltransferase (EC 2.4.2.14). Genes: purF (GWA01_02740, A0A511AWF9)
  5-phospho-beta-D-ribosylamine + L-glutamate + diphosphate = 5-phospho-alpha-D-ribose 1-diphosphate + L-glutamine + H2O [RHEA:14905]
Step 2 of 2: phosphoribosylamine--glycine ligase (EC 6.3.4.13). Genes: purD (GWA01_03710, A0A511AZI6)
  5-phospho-beta-D-ribosylamine + glycine + ATP = N(1)-(5-phospho-beta-D-ribosyl)glycinamide + ADP + phosphate + H(+) [RHEA:17453]

Sub-pathway: N(2)-formyl-N(1)-(5-phospho-D-ribosyl)glycinamide from N(1)-(5-phospho-D-ribosyl)glycinamide (10-formyl THF route)
Step 1 of 1: phosphoribosylglycinamide formyltransferase 1 (EC 2.1.2.2). Genes: purN (GWA01_05700, A0A511AX65)
  N(1)-(5-phospho-beta-D-ribosyl)glycinamide + (6R)-10-formyltetrahydrofolate = N(2)-formyl-N(1)-(5-phospho-beta-D-ribosyl)glycinamide + (6S)-5,6,7,8-tetrahydrofolate + H(+) [RHEA:15053]

Sub-pathway: 5-amino-1-(5-phospho-D-ribosyl)imidazole from N(2)-formyl-N(1)-(5-phospho-D-ribosyl)glycinamide
Step 1 of 2: phosphoribosylformylglycinamidine synthase (EC 6.3.5.3). Genes: purS (GWA01_10380, A0A511AYI5), purL (GWA01_10410, A0A511B1C3)
  N(2)-formyl-N(1)-(5-phospho-beta-D-ribosyl)glycinamide + L-glutamine + ATP + H2O = 2-formamido-N(1)-(5-O-phospho-beta-D-ribosyl)acetamidine + L-glutamate + ADP + phosphate + H(+) [RHEA:17129]
Step 1 of 2: phosphoribosylformylglycinamidine synthase (EC 6.3.5.3); glutaminase (EC 3.5.1.2). Genes: purQ (GWA01_10400, A0A511AYJ0)
  N(2)-formyl-N(1)-(5-phospho-beta-D-ribosyl)glycinamide + L-glutamine + ATP + H2O = 2-formamido-N(1)-(5-O-phospho-beta-D-ribosyl)acetamidine + L-glutamate + ADP + phosphate + H(+) [RHEA:17129]
  L-glutamine + H2O = L-glutamate + NH4(+) [RHEA:15889]
Step 2 of 2: phosphoribosylformylglycinamidine cyclo-ligase (EC 6.3.3.1). Genes: purM (GWA01_05710, A0A511B030)
  2-formamido-N(1)-(5-O-phospho-beta-D-ribosyl)acetamidine + ATP = 5-amino-1-(5-phospho-beta-D-ribosyl)imidazole + ADP + phosphate + H(+) [RHEA:23032]

Sub-pathway: 5-amino-1-(5-phospho-D-ribosyl)imidazole-4-carboxylate from 5-amino-1-(5-phospho-D-ribosyl)imidazole (N5-CAIR route)
Step 1 of 2: 5-(carboxyamino)imidazole ribonucleotide synthase (EC 6.3.4.18). Genes: purK (GWA01_11050, A0A511AYQ0)
  5-amino-1-(5-phospho-beta-D-ribosyl)imidazole + hydrogencarbonate + ATP = 5-carboxyamino-1-(5-phospho-D-ribosyl)imidazole + ADP + phosphate + 2 H(+) [RHEA:19317]
Step 2 of 2: 5-(carboxyamino)imidazole ribonucleotide mutase (EC 5.4.99.18). Genes: purE (GWA01_11060, A0A511AYT0)
  5-carboxyamino-1-(5-phospho-D-ribosyl)imidazole + H(+) = 5-amino-1-(5-phospho-D-ribosyl)imidazole-4-carboxylate [RHEA:13193]

Sub-pathway: 5-amino-1-(5-phospho-D-ribosyl)imidazole-4-carboxamide from 5-amino-1-(5-phospho-D-ribosyl)imidazole-4-carboxylate
Step 1 of 2: phosphoribosylaminoimidazolesuccinocarboxamide synthase (EC 6.3.2.6). Genes: purC (GWA01_10370, A0A511B645)
  5-amino-1-(5-phospho-D-ribosyl)imidazole-4-carboxylate + L-aspartate + ATP = (2S)-2-[5-amino-1-(5-phospho-beta-D-ribosyl)imidazole-4-carboxamido]succinate + ADP + phosphate + 2 H(+) [RHEA:22628]
Step 2 of 2: adenylosuccinate lyase (EC 4.3.2.2). Genes: GWA01_10360 (A0A511AYK8)
  (2S)-2-[5-amino-1-(5-phospho-beta-D-ribosyl)imidazole-4-carboxamido]succinate = 5-amino-1-(5-phospho-beta-D-ribosyl)imidazole-4-carboxamide + fumarate [RHEA:23920]
  N(6)-(1,2-dicarboxyethyl)-AMP = fumarate + AMP [RHEA:16853]
